Organism: Winogradskyella psychrotolerans RS-3. Proteins placed by automatic annotation (unreviewed entries).

Other members. Genes: ADIWIN_0123 (S7X6S3)

Pathway: UDP-alpha-D-xylose biosynthesis (nucleotide-sugar biosynthesis) in Winogradskyella psychrotolerans RS-3.
